Carbohydrate-active enzymes of one genome, by CAZy family (locus or protein name [GenBank protein]).
Glycoside Hydrolases (GH) in 31 proteins; GlycosylTransferases (GT) in 22 proteins; Carbohydrate Esterases (CE) in 1 proteins; Carbohydrate-Binding Modules (CBM) in 4 proteins

GH1
  ACM28P_04390 [XON36474.1]
  ACM28P_03605 [XON36327.1]
  ACM28P_06140 [XON34849.1]
  ACM28P_03630 [XON36332.1]
  ACM28P_03590 [XON36324.1]
GH2
  ACM28P_00675 [XON35802.1]
GH4
  ACM28P_06105 [XON34843.1]
GH8
  ACM28P_03430 [XON36297.1]
  ACM28P_08710 [XON35307.1]
GH13
  ACM28P_07125 [XON35021.1]
  ACM28P_00745 (GtfA) [XON35816.1]
  ACM28P_06190 [XON34858.1]
  ACM28P_09670 [XON35478.1]
  ACM28P_07175 [XON35031.1]
GH25
  ACM28P_04960 [XON36582.1]
  ACM28P_07515 [XON35095.1]
  ACM28P_01230 [XON35903.1]
  ACM28P_01235 [XON35904.1]
  ACM28P_02410 [XON36117.1]
GH31
  ACM28P_08860 [XON35337.1]
  ACM28P_06830 [XON34967.1]
GH32
  ACM28P_10330 [XON35599.1]
GH36
  ACM28P_00740 [XON35815.1]
GH42
  ACM28P_00690 [XON35805.1]
GH65
  ACM28P_07165 [XON35029.1]
GH73
  ACM28P_05465 [XON36675.1]
  ACM28P_09200 [XON35398.1]
GH170
  ACM28P_10800 [XON36730.1]
  ACM28P_07365 [XON35066.1]
GT1
  ACM28P_06420 (PssE) (fragment) [XON34891.1]
  ACM28P_06425 (PssD) (fragment) [XON34892.1]
GT2
  ACM28P_04080 [XON36417.1]
  ACM28P_08790 [XON35323.1]
  ACM28P_03435 [XON36298.1]
  ACM28P_06770 [XON34955.1]
GT4
  ACM28P_06435 [XON34894.1]
  ACM28P_06430 [XON34893.1]
  ACM28P_05510 [XON34735.1]
  ACM28P_10700 [XON35638.1]
  ACM28P_10705 [XON35639.1]
GT8
  ACM28P_08540 [XON35277.1]
  ACM28P_08545 [XON35278.1]
  ACM28P_10185 (fragment) [XON35575.1]
  ACM28P_08535 [XON35276.1]
GT26
  ACM28P_05515 [XON34736.1]
GT28
  ACM28P_03920 (MurG) [XON36389.1]
GT32
  ACM28P_05480 [XON36677.1]
GT51
  ACM28P_11065 [XON35692.1]
GT111
  ACM28P_06415 [XON34890.1]
GT119
  ACM28P_03795 [XON36364.1]
  ACM28P_04155 [XON36431.1]
CE9
  ACM28P_08865 (NagA) [XON35338.1]
CBM34+GH13
  ACM28P_07170 [XON35030.1]
CBM41+CBM48+GH13
  ACM28P_04145 (PulA) [XON36430.1]
CBM50
  ACM28P_02985 [XON36214.1]

The entry described above is Lactobacillus crispatus T31e.